# Alanine, aspartate and glutamate metabolism - Vibrio spartinae
KEGG pathway vsr00250
Organism: Vibrio spartinae (Prokaryotes > Bacteria > other Gammaproteobacteria > Vibrio)
Derived from the reference map by orthology, which does not show that the pathway is active here.
Class: Metabolism > Amino acid metabolism

[GABA (gamma-Aminobutyrate) shunt (module M00027, partly present)]
1) L-Glutamate => 4-Aminobutanoate. Reaction R00261. No gene is listed for this step.
2) 4-Aminobutanoate <=> Succinate semialdehyde. 4-Aminobutanoate + 2-Oxoglutarate <=> Succinate semialdehyde + L-Glutamate (R01648, EC 2.6.1.19). Catalysed by 4-aminobutyrate aminotransferase / (S)-3-amino-2-methylpropionate transaminase / 5-aminovalerate transaminase: puuE (Vspart_00487).
3) Succinate semialdehyde => Succinate. Succinate semialdehyde + NAD+ + H2O <=> Succinate + NADH + H+ (R00713, EC 1.2.1.16). Catalysed by succinate-semialdehyde dehydrogenase / glutarate-semialdehyde dehydrogenase: gabD (Vspart_00488). Alternatively: Succinate semialdehyde + NADP+ + H2O <=> Succinate + NADPH + H+ (R00714, EC 1.2.1.16, 1.2.1.79). Catalysed by succinate-semialdehyde dehydrogenase / glutarate-semialdehyde dehydrogenase: gabD.

[Further reactions]
* L-Glutamate <=> Ammonia + 2-Oxoglutarate. L-Glutamate + NAD+ + H2O <=> 2-Oxoglutarate + Ammonia + NADH + H+ (R00243, EC 1.4.1.2). Catalysed by glutamate dehydrogenase: gdhB (Vspart_01662).
* L-Glutamate <=> Ammonia + 2-Oxoglutarate. L-Glutamate + NADP+ + H2O <=> 2-Oxoglutarate + Ammonia + NADPH + H+ (R00248, EC 1.4.1.13). Catalysed by glutamate synthase (NADPH) large chain: gltB_1 (Vspart_02606), gltB_3 (Vspart_02608); glutamate synthase (NADPH) small chain: gltB_2 (Vspart_02607), gltD_1 (Vspart_02609).
* L-Glutamine + 2-Oxoglutarate => L-Glutamate. 2 L-Glutamate + NADP+ <=> L-Glutamine + 2-Oxoglutarate + NADPH + H+ (R00114, EC 1.4.1.13). Catalysed by glutamate synthase (NADPH) large chain: gltB_1, gltB_3; glutamate synthase (NADPH) small chain: gltB_2, gltD_1.
* L-Glutamate => L-Glutamine. ATP + L-Glutamate + Ammonia <=> ADP + Orthophosphate + L-Glutamine (R00253, EC 6.3.1.2). Catalysed by glutamine synthetase: glnA (Vspart_03178).
* L-Glutamine => Ammonia + L-Glutamate. L-Glutamine + H2O <=> L-Glutamate + Ammonia (R00256, EC 3.5.1.2, 6.3.5.5). Catalysed by glutaminase: glsA2 (Vspart_02889); carbamoyl-phosphate synthase large subunit: carB (Vspart_02616); carbamoyl-phosphate synthase small subunit: carA (Vspart_02617).
* L-Glutamine => Carbamoyl phosphate. 2 ATP + L-Glutamine + HCO3- + H2O <=> 2 ADP + Orthophosphate + L-Glutamate + Carbamoyl phosphate (R00575, EC 6.3.5.5). Catalysed by carbamoyl-phosphate synthase large subunit: carB; carbamoyl-phosphate synthase small subunit: carA.
* L-Glutamine => D-Glucosamine 6-phosphate. L-Glutamine + D-Fructose 6-phosphate <=> L-Glutamate + D-Glucosamine 6-phosphate (R00768, EC 2.6.1.16). Catalysed by glutamine---fructose-6-phosphate transaminase (isomerizing): glmS (Vspart_02839).
* L-Glutamine => 5-Phosphoribosylamine. 5-Phosphoribosylamine + Diphosphate + L-Glutamate <=> L-Glutamine + 5-Phospho-alpha-D-ribose 1-diphosphate + H2O (R01072, EC 2.4.2.14). Catalysed by amidophosphoribosyltransferase: purF (Vspart_01004).
* (S)-1-Pyrroline-5-carboxylate <=> L-Glutamate. (S)-1-Pyrroline-5-carboxylate + NAD+ + 2 H2O <=> L-Glutamate + NADH + H+ (R00707, EC 1.2.1.88). Catalysed by RHH-type transcriptional regulator, proline utilization regulon repressor / proline dehydrogenase / delta 1-pyrroline-5-carboxylate dehydrogenase: putA (Vspart_03465).
* (S)-1-Pyrroline-5-carboxylate <=> L-Glutamate. (S)-1-Pyrroline-5-carboxylate + NADP+ + 2 H2O <=> L-Glutamate + NADPH + H+ (R00708, EC 1.2.1.88). Catalysed by RHH-type transcriptional regulator, proline utilization regulon repressor / proline dehydrogenase / delta 1-pyrroline-5-carboxylate dehydrogenase: putA.
* L-Alanine <=> Pyruvate. L-Alanine + 2-Oxoglutarate <=> Pyruvate + L-Glutamate (R00258, EC 2.6.1.2). Catalysed by alanine-synthesizing transaminase: alaA (Vspart_01142).
* Pyruvate => L-Alanine. L-Alanine + NAD+ + H2O <=> Pyruvate + Ammonia + NADH + H+ (R00396, EC 1.4.1.1). Catalysed by alanine dehydrogenase: ald (Vspart_00907).
* L-Alanine => Pyruvate. L-Alanine + Glyoxylate <=> Pyruvate + Glycine (R00369, EC 2.6.1.44). Catalysed by alanine-glyoxylate transaminase / serine-glyoxylate transaminase / serine-pyruvate transaminase: pucG_1 (Vspart_02987).
* L-Aspartate => Oxaloacetate. L-Aspartate + H2O + Oxygen <=> Oxaloacetate + Ammonia + Hydrogen peroxide (R00357, EC 1.4.3.16). Catalysed by L-aspartate oxidase: nadB (Vspart_00506).
* L-Asparagine => L-Aspartate. L-Asparagine + H2O <=> L-Aspartate + Ammonia (R00485, EC 3.5.1.1). Catalysed by L-asparaginase: ansA (Vspart_01219), ansZ (Vspart_02258), ansB (Vspart_04410); L-asparaginase / beta-aspartyl-peptidase: iaaA_1 (Vspart_00342), iaaA_2 (Vspart_02255).
* L-Aspartate => Fumarate. L-Aspartate <=> Fumarate + Ammonia (R00490, EC 4.3.1.1). Catalysed by aspartate ammonia-lyase: aspA (Vspart_00236).
* L-Aspartate <=> D-Aspartate (R00491, EC 5.1.1.13). Catalysed by aspartate racemase: Vspart_03845.
* L-Aspartate <=> L-Asparagine. ATP + L-Aspartate + L-Glutamine + H2O <=> AMP + Diphosphate + L-Asparagine + L-Glutamate (R00578, EC 6.3.5.4). Catalysed by asparagine synthase (glutamine-hydrolysing): asnB (Vspart_00995).
* L-Aspartate => N6-(1,2-Dicarboxyethyl)-AMP. GTP + IMP + L-Aspartate <=> GDP + Orthophosphate + N6-(1,2-Dicarboxyethyl)-AMP (R01135, EC 6.3.4.4). Catalysed by adenylosuccinate synthase: purA (Vspart_00343).
* N6-(1,2-Dicarboxyethyl)-AMP => Fumarate. N6-(1,2-Dicarboxyethyl)-AMP <=> Fumarate + AMP (R01083, EC 4.3.2.2). Catalysed by adenylosuccinate lyase: purB (Vspart_02088).
* L-Aspartate => N-Carbamoyl-L-aspartate. Carbamoyl phosphate + L-Aspartate <=> Orthophosphate + N-Carbamoyl-L-aspartate (R01397, EC 2.1.3.2). Catalysed by aspartate carbamoyltransferase catalytic subunit: pyrB (Vspart_00432); aspartate carbamoyltransferase regulatory subunit: pyrI (Vspart_00431).
* L-Aspartate => N-(L-Arginino)succinate. ATP + L-Citrulline + L-Aspartate <=> AMP + Diphosphate + N-(L-Arginino)succinate (R01954, EC 6.3.4.5). Catalysed by argininosuccinate synthase: argG (Vspart_00293).
* N-(L-Arginino)succinate => Fumarate. N-(L-Arginino)succinate <=> Fumarate + L-Arginine (R01086, EC 4.3.2.1). Catalysed by argininosuccinate lyase: argH (Vspart_00294).

[Compounds on the reference map, across all species]
Ammonia; Pyruvate; L-Glutamate; 2-Oxoglutarate; Oxaloacetate; L-Alanine; Succinate; L-Aspartate; L-Glutamine; Fumarate; L-Asparagine; Citrate; Carbamoyl phosphate; Succinate semialdehyde; 4-Aminobutanoate; D-Glucosamine 6-phosphate; D-Aspartate; N-Carbamoyl-L-aspartate; 2-Oxoglutaramate; N-Acetyl-L-aspartate; 2-Oxosuccinamate; 5-Phosphoribosylamine; N-(L-Arginino)succinate; N6-(1,2-Dicarboxyethyl)-AMP; (S)-1-Pyrroline-5-carboxylate; N-Acetylaspartylglutamate; beta-Citryl-L-glutamate; N-Acetylaspartylglutamylglutamate

[Related pathways]
* Glycolysis / Gluconeogenesis; Citrate cycle (TCA cycle); Arginine biosynthesis; Purine metabolism; Pyrimidine metabolism; Glycine, serine and threonine metabolism; Monobactam biosynthesis; Lysine biosynthesis; Arginine and proline metabolism; Histidine metabolism; beta-Alanine metabolism; Cyanoamino acid metabolism; D-Amino acid metabolism; Glutathione metabolism; Amino sugar and nucleotide sugar metabolism; Pyruvate metabolism; Glyoxylate and dicarboxylate metabolism; Butanoate metabolism; C5-Branched dibasic acid metabolism; Nicotinate and nicotinamide metabolism; Pantothenate and CoA biosynthesis; Porphyrin metabolism; Nitrogen metabolism
